One subsystem of EMBL GEMs Streptosporangium subroseum CGMCC 4 2132, a genome-scale metabolic model of Streptosporangium subroseum CGMCC 4 2132: 4 reactions and 5 genes.
The model file names no subsystems; reactions are grouped by the subsystem or pathway that their identifiers have in BiGG, VMH, KEGG or MetaCyc, so a group may be only a fragment of its pathway.

1. BMNMSHS
   Mycothiol (reduced) + Bimane → 2 H+ + Bimane conjugated mycothiol (mtb)  (cytosol)

2. Cys-1D-myo-inositol 2-deoxy-D-glucopyranoside synthase
   ATP + L-Cysteine + 1D-myo-inositol 2-deoxy-D-glucopyranoside → AMP + 2 H+ + Diphosphate + Cys-1D-myo-inositol 2-deoxy-D-glucopyranoside  (cytosol)
   Genes: WP_089205489.1

3. Peroxidase (multiple substrates), EC 1.11.1.7
   Hydrogen peroxide + Methanol → Formaldehyde + 2 H2O  (cytosol)
   Genes: WP_089205766.1

4. Aldehyde dehydrogenase  formaldehyde  NAD, EC 1.2.1.46
   Formaldehyde + H2O + NAD+ → Formate + 2 H+ + NADH  (cytosol)
   Genes: WP_089209238.1 or WP_089209831.1 or WP_089210650.1

Genes: WP_089209238.1, WP_089209831.1, WP_089210650.1, WP_089205489.1, WP_089205766.1

Subsystem: Redox Metabolism